L-methionine biosynthesis via de novo pathway in Sclerotinia borealis F-4128

Class: Amino-acid biosynthesis. Proteins placed by automatic annotation (unreviewed entries).

Sub-pathway: L-homoserine from L-aspartate
Step 3 of 3: homoserine dehydrogenase (EC 1.1.1.3). Genes: SBOR_8534 (W9C5B5)
  L-homoserine + NADP(+) = L-aspartate 4-semialdehyde + NADPH + H(+) [RHEA:15761]

Not placed at a step:
Other members. Genes: SBOR_7569 (W9CB01)
